Cell wall organisation > Casparian strip formation > regulatory protein (ESB1)
Petunia axillaris, MapMan bin assignment (PLAZA 5.0)

Identifier: 21.10.2
Parent bin: Cell wall organisation > Casparian strip formation

Genes assigned to this bin (2):
- Peaxi162Scf00411g00041
- Peaxi162Scf00986g00226
